A KEGG organism pathway
Organism: Parabacteroides absconsus (Prokaryotes > Bacteria > Bacteroidota > Parabacteroides)
The steps and any description are KEGG's general ones. This genome's genes are matched to them by orthology.
Only part of this genome's gene assignments is listed here.

Reaction sequence 1 (genes listed for only part of it)
1) L-Aspartate => 4-Phospho-L-aspartate. ATP + L-Aspartate <=> ADP + 4-Phospho-L-aspartate (R00480, EC 2.7.2.4). Catalysed by bifunctional aspartokinase / homoserine dehydrogenase 1: thrA (NEE14_007165).
2) 4-Phospho-L-aspartate => L-Aspartate 4-semialdehyde. L-Aspartate 4-semialdehyde + Orthophosphate + NADP+ <=> 4-Phospho-L-aspartate + NADPH + H+ (R02291, EC 1.2.1.11). Catalysed by aspartate-semialdehyde dehydrogenase: NEE14_011495.
3) L-Aspartate 4-semialdehyde <=> L-Homoserine. L-Homoserine + NAD+ <=> L-Aspartate 4-semialdehyde + NADH + H+ (R01773, EC 1.1.1.3). Catalysed by bifunctional aspartokinase / homoserine dehydrogenase 1: thrA. Alternatively: L-Homoserine + NADP+ <=> L-Aspartate 4-semialdehyde + NADPH + H+ (R01775, EC 1.1.1.3). Catalysed by bifunctional aspartokinase / homoserine dehydrogenase 1: thrA.
4) L-Homoserine <=> O-Succinyl-L-homoserine. Succinyl-CoA + L-Homoserine <=> CoA + O-Succinyl-L-homoserine (R01777, EC 2.3.1.46). Catalysed by homoserine O-succinyltransferase/O-acetyltransferase: metA (NEE14_006700).
5) O-Succinyl-L-homoserine => L-Cystathionine. Reaction R03260.
6) From the product of step 3: L-Homoserine => O-Phospho-L-homoserine. Reaction R01771.
7) O-Phospho-L-homoserine => L-Cystathionine. Reaction R13363.
8) L-Cystathionine => L-Homocysteine. Reaction R01286.
9) L-Homocysteine => L-Methionine. 5-Methyltetrahydrofolate + L-Homocysteine <=> Tetrahydrofolate + L-Methionine (R00946, EC 2.1.1.13). Catalysed by 5-methyltetrahydrofolate--homocysteine methyltransferase: metH (NEE14_015790).

Reaction sequence 2 (genes listed for only part of it)
1) L-Methionine => S-Adenosyl-L-methionine. Orthophosphate + Diphosphate + S-Adenosyl-L-methionine <=> ATP + L-Methionine + H2O (R00177, EC 2.5.1.6). Catalysed by S-adenosylmethionine synthetase: metK (NEE14_009570).
2) S-Adenosyl-L-methionine => S-Adenosyl-L-homocysteine. S-Adenosyl-L-methionine + DNA cytosine <=> S-Adenosyl-L-homocysteine + 5-Methylcytosine in DNA (R04858, EC 2.1.1.37). Catalysed by DNA (cytosine-5)-methyltransferase 1: dcm (NEE14_007280), dcm (NEE14_015105).
3) S-Adenosyl-L-homocysteine => L-Homocysteine. S-Adenosyl-L-homocysteine + H2O <=> Adenosine + L-Homocysteine (R00192, EC 3.13.2.1). Catalysed by adenosylhomocysteinase: ahcY (NEE14_012890).
4) L-Serine + L-Homocysteine => L-Cystathionine. Reaction R01290.

Further reactions
  5'-Methylthioadenosine => S-Methyl-5-thio-D-ribose 1-phosphate. 5'-Methylthioadenosine + Orthophosphate <=> Adenine + S-Methyl-5-thio-D-ribose 1-phosphate (R01402, EC 2.4.2.28). Catalysed by purine-nucleoside/S-methyl-5'-thioadenosine phosphorylase / adenosine deaminase: pgeF (NEE14_008020).
  S-Methyl-5-thio-D-ribose 1-phosphate <=> S-Methyl-5-thio-D-ribulose 1-phosphate (R04420, EC 5.3.1.23). Catalysed by methylthioribose-1-phosphate isomerase: mtnA (NEE14_011015).
  O-Acetyl-L-serine + Hydrogen sulfide => L-Cysteine. O-Acetyl-L-serine + Hydrogen sulfide <=> L-Cysteine + Acetate (R00897, EC 2.5.1.47). Catalysed by cysteine synthase: cysK (NEE14_008395).
  L-Homoserine => O-Acetyl-L-homoserine. Acetyl-CoA + L-Homoserine <=> CoA + O-Acetyl-L-homoserine (R01776, EC 2.3.1.31). Catalysed by homoserine O-succinyltransferase/O-acetyltransferase: metA.
  3-Sulfino-L-alanine => 3-Sulfinylpyruvate. 3-Sulfino-L-alanine + 2-Oxoglutarate <=> 3-Sulfinylpyruvate + L-Glutamate (R02619, EC 2.6.1.1). Catalysed by aspartate aminotransferase: NEE14_013825, NEE14_015675.
  L-Cysteine <=> Mercaptopyruvate. L-Cysteine + 2-Oxoglutarate <=> Mercaptopyruvate + Glutamate (R00896, EC 2.6.1.1). Catalysed by aspartate aminotransferase: NEE14_013825, NEE14_015675.
  L-Cysteate <=> 3-Sulfopyruvate. L-Cysteate + 2-Oxoglutarate <=> 3-Sulfopyruvate + L-Glutamate (R02433, EC 2.6.1.1). Catalysed by aspartate aminotransferase: NEE14_013825, NEE14_015675.
  O-Phospho-L-serine <=> 3-Phosphonooxypyruvate. O-Phospho-L-serine + 2-Oxoglutarate <=> 3-Phosphonooxypyruvate + L-Glutamate (R04173, EC 2.6.1.52). Catalysed by phosphoserine aminotransferase: serC (NEE14_007535).
  O-Phospho-L-serine => L-Cysteine. O-Phospho-L-serine + Hydrogen sulfide <=> L-Cysteine + Orthophosphate (R07274, EC 2.5.1.47). Catalysed by cysteine synthase: cysK.

Name of this pathway: Cysteine and methionine metabolism - Parabacteroides absconsus
KEGG pathway pabc00270
Class: Metabolism > Amino acid metabolism

Cysteine and methionine are sulfur-containing amino acids. Cysteine is synthesized from serine through different pathways in different organism groups. In bacteria and plants, cysteine is converted from serine (via acetylserine) by transfer of hydrogen sulfide. In animals, methionine-derived homocysteine is used as sulfur source and its condensation product with serine (cystathionine) is converted to cysteine. Cysteine is metabolized to pyruvate in multiple routes. Methionine is an essential amino acid, which animals cannot synthesize. In bacteria and plants, methionine is synthesized from aspartate. S-Adenosylmethionine (SAM), synthesized from methionine and ATP, is a methyl group donor in many important transfer reactions including DNA methylation for regulation of gene expression. SAM may also be used to regenerate methionine in the methionine salvage pathway.

Modules complete in this genome
  Cysteine biosynthesis, serine => cysteine (M00021)
